Pathway: Propanoate metabolism - Methylacidimicrobium sp. AP8
KEGG pathway meap00640
Organism: Methylacidimicrobium sp. AP8 (Prokaryotes > Bacteria > Verrucomicrobiota > Methylacidimicrobium)
Projected from a reference pathway through KEGG orthologs, so not all of it need apply to this organism.
Class: Metabolism > Carbohydrate metabolism

## Reactions
Oxaloacetate + Propanoyl-CoA <=> 2-Methylcitrate. 2-Methylcitrate + CoA <=> Propanoyl-CoA + Oxaloacetate + H2O (R00931, EC 2.3.3.5). Catalysed by 2-methylcitrate synthase: gltA (MTHMO_1904).
Propanoyl-CoA <=> Propionyladenylate. Propionyladenylate + CoA <=> AMP + Propanoyl-CoA (R00926, EC 6.2.1.1). Catalysed by acetyl-CoA synthetase: acs (MTHMO_1950).
Propionyladenylate <=> Propanoate. ATP + Propanoate <=> Diphosphate + Propionyladenylate (R01354, EC 6.2.1.1). Catalysed by acetyl-CoA synthetase: acs.
Enzyme N6-(dihydrolipoyl)lysine => Enzyme N6-(lipoyl)lysine. Enzyme N6-(dihydrolipoyl)lysine + NAD+ <=> Enzyme N6-(lipoyl)lysine + NADH + H+ (R07618, EC 1.8.1.4). Catalysed by dihydrolipoyl dehydrogenase: MTHMO_1578, lpd (MTHMO_1753), MTHMO_2227.
Propanoate <=> Propanoyl phosphate. ATP + Propanoate <=> ADP + Propanoyl phosphate (R01353, EC 2.7.2.1). Catalysed by acetate kinase: ackA (MTHMO_0263).
beta-Alanine <=> 3-Oxopropanoate. beta-Alanine + 2-Oxoglutarate <=> 3-Oxopropanoate + L-Glutamate (R00908, EC 2.6.1.19). Catalysed by 4-aminobutyrate aminotransferase / (S)-3-amino-2-methylpropionate transaminase / 5-aminovalerate transaminase: MTHMO_1743.
Acetyl-CoA => Malonyl-CoA. ATP + Acetyl-CoA + HCO3- <=> ADP + Orthophosphate + Malonyl-CoA (R00742, EC 6.4.1.2). Catalysed by acetyl-CoA carboxylase, biotin carboxylase subunit: pycA (MTHMO_1880); acetyl-CoA carboxylase carboxyl transferase subunit alpha: accA (MTHMO_0521); acetyl-CoA carboxylase carboxyl transferase subunit beta: accD (MTHMO_0518); acetyl-CoA carboxylase biotin carboxyl carrier protein: accB (MTHMO_1072).
Succinate <=> Succinyl-CoA. ATP + Succinate + CoA <=> ADP + Orthophosphate + Succinyl-CoA (R00405, EC 6.2.1.5). Catalysed by succinyl-CoA synthetase alpha subunit: sucD (MTHMO_1153); succinyl-CoA synthetase beta subunit: sucC (MTHMO_1152).

## Compounds on the reference map, across all species
Acetyl-CoA; Succinate; Thiamin diphosphate; Malonyl-CoA; Succinyl-CoA; beta-Alanine; Propanoyl-CoA; 2-Oxobutanoate; Glycerone phosphate; Propanoate; (S)-Lactate; 3-Oxopropanoate; (S)-Lactaldehyde; Propanal; Acrylic acid; Methylglyoxal; Propane-1,2-diol; (S)-Methylmalonyl-CoA; Propynoate; Lactoyl-CoA; Propenoyl-CoA; 3-Hydroxypropanoate; (R)-Methylmalonyl-CoA; Methylmalonate; 2-Methylcitrate; beta-Alanyl-CoA; Propanoyl phosphate; (Z)-But-2-ene-1,2,3-tricarboxylate; (2S,3R)-3-Hydroxybutane-1,2,3-tricarboxylate; Hydroxyacetone; 3-Hydroxypropionyl-CoA; Propane-1-ol; Propionyladenylate; 2-Hydroxybutanoic acid; 3-Oxopropionyl-CoA; (S)-Methylmalonate semialdehyde; Enzyme N6-(lipoyl)lysine; Enzyme N6-(dihydrolipoyl)lysine; 2-(alpha-Hydroxypropyl)thiamine diphosphate; Enzyme N6-(S-propyldihydrolipoyl)lysine; 2-Methyl-trans-aconitate

## Related pathways
Glycolysis / Gluconeogenesis; Citrate cycle (TCA cycle); Glycine, serine and threonine metabolism; Cysteine and methionine metabolism; Valine, leucine and isoleucine degradation; beta-Alanine metabolism; Pyruvate metabolism; C5-Branched dibasic acid metabolism; Pantothenate and CoA biosynthesis
